Organism: Syntrophobotulus glycolicus DSM 8271, genome GCF_000190635.1 (Clostridia); 31 of 33 orthologous groups of one pathway present.

- RplA, Ribosomal protein L1 (COG0081): SGLY_RS02000 (WP_013623618.1, 231 aa)
- RplB, Ribosomal protein L2 (COG0090): SGLY_RS02070 (WP_013623632.1, 275 aa)
- RplC, Ribosomal protein L3 (COG0087): SGLY_RS02055 (WP_013623629.1, 209 aa)
- RplD, Ribosomal protein L4 (COG0088): SGLY_RS02060 (WP_013623630.1, 209 aa)
- RplE, Ribosomal protein L5 (COG0094): SGLY_RS02115 (WP_013623641.1, 179 aa)
- RplF, Ribosomal protein L6P/L9E (COG0097): SGLY_RS02130 (WP_013623644.1, 180 aa)
- RplI, Ribosomal protein L9 (COG0359): SGLY_RS16755 (WP_013626334.1, 148 aa)
- RplJ, Ribosomal protein L10 (COG0244): SGLY_RS02005 (WP_013623619.1, 174 aa)
- RplK, Ribosomal protein L11 (COG0080): SGLY_RS01995 (WP_013623617.1, 141 aa)
- RplL, Ribosomal protein L7/L12 (COG0222): SGLY_RS02010 (WP_013623620.1, 126 aa)
- RplM, Ribosomal protein L13 (COG0102): SGLY_RS02200 (WP_013623659.1, 143 aa)
- RplN, Ribosomal protein L14 (COG0093): SGLY_RS02105 (WP_013623639.1, 122 aa)
- RplO, Ribosomal protein L15 (COG0200): SGLY_RS02145 (WP_013623647.1, 147 aa)
- RplP, Ribosomal protein L16/L10AE (COG0197): SGLY_RS02090 (WP_013623636.1, 149 aa)
- RplQ, Ribosomal protein L17 (COG0203): SGLY_RS02190 (WP_013623657.1, 113 aa)
- RplR, Ribosomal protein L18 (COG0256): SGLY_RS02135 (WP_013623645.1, 122 aa)
- RplS, Ribosomal protein L19 (COG0335): SGLY_RS11550 (WP_013625453.1, 113 aa)
- RplT, Ribosomal protein L20 (COG0292): SGLY_RS01320 (WP_013623489.1, 127 aa)
- RplU, Ribosomal protein L21 (COG0261): SGLY_RS12360 (WP_013625611.1, 103 aa)
- RplV, Ribosomal protein L22 (COG0091): SGLY_RS02080 (WP_013623634.1, 113 aa)
- RplW, Ribosomal protein L23 (COG0089): SGLY_RS02065 (WP_013623631.1, 95 aa)
- RplX, Ribosomal protein L24 (COG0198): SGLY_RS02110 (WP_013623640.1, 114 aa)
- RpmA, Ribosomal protein L27 (COG0211): SGLY_RS12355 (WP_013625610.1, 91 aa)
- RpmB, Ribosomal protein L28 (COG0227): SGLY_RS17605 (WP_013625482.1, 63 aa)
- RpmC, Ribosomal protein L29 (COG0255): SGLY_RS02095 (WP_013623637.1, 66 aa)
- RpmE, Ribosomal protein L31 (COG0254): SGLY_RS16460 (WP_013626279.1, 66 aa)
- RpmF, Ribosomal protein L32 (COG0333): SGLY_RS11625 (WP_013625468.1, 59 aa)
- RpmG, Ribosomal protein L33 (COG0267): SGLY_RS01980 (WP_013623614.1, 49 aa)
- RpmH, Ribosomal protein L34 (COG0230): SGLY_RS17705 (WP_013626357.1, 44 aa)
- RpmI, Ribosomal protein L35 (COG0291): SGLY_RS01315 (WP_013623488.1, 65 aa)
- RpmJ, Ribosomal protein L36 (COG0257): SGLY_RS17355 (WP_013623652.1, 37 aa)
Not found in this genome: RplY (COG1825), RpmD (COG1841)

Pathway or system: Ribosome 50S subunit.
